Monoamine transport and regulation
Organism: Pan troglodytes. WikiPathways WP727.
This pathway was inferred from Homo sapiens pathway WP727.gpml (WP727_r142369) with a 100.0% conversion rate.
Classified as: regulatory pathway; monoamine transport pathway

This pathway describes the process in which neurotransmitters (e.g. monoamines) are moved across cell membranes in the nervous system. Proteins on this pathway have targeted assays available via the CPTAC Assay Portal

Interactions (the order is not curated; it follows the arrows of the diagram):
1. AGT is required for SLC6A2 (Expression AGT --+> SLC6A2; 14697674 Angiotensin II increases surface NET expression on brainstem neurons in vitro. 15963952 Depolarization and angiotensin II rapidly increase surface NET expression in primary brainstemcultures [19,20] .; PMID 15963952, 14697674)
2. AGT -> Noradrenaline (Mol Synthesis AGT ---> noradrenaline; 14697674 Norepinephrine metabolism in neuronal cultures is increased by angiotensin II.Am.; PMID 14697674)
3. SLC6A2 -> Dopamine (Mol Synthesis SLC6A2 ---> dopamine; 15103690 Given the ability of NET to transport DA (Horn, 1973; Raiteri et al., 1977; Gu et al., 1996), one probable mechanism by which NET inhibitors might increase DA levels is by blocking an important clearance mechanism for DA; PMID 15103690)
4. SLC6A2 -> Dopamine (Mol Transport SLC6A2 ---> dopamine; 16452680 However, one would expect NE axons to express more plasmalemmal NET to facilitate DA uptake. 15103690 Given the ability of NET to transport DA (Horn, 1973; Raiteri et al., 1977; Gu et al., 1996), one probable mechanism by which NET inhibitors might increase DA levels is by blocking an important clearance mechanism for DA 14566944 One potentialmechanism may rely on the ability of NET to transport DA(Horn, 1973; Raiteri et al., 1977; Gu et al., 1996).; PMID 16452680, 15103690, 14566944)
5. SLC6A2 is required for TH (Expression SLC6A2 --+> TH; 16452680 (Tissue: cortex, CellType: neural, CellLineName: NE) If NET and TH localization are linked to activity states, then chronic stress should increase plasmalemmal NET and TH expression, thus altering the dynamics of NE transmission and impacting cognition and affect.; PMID 16452680)
6. SLC6A2 -> Noradrenaline (Mol Transport SLC6A2 ---> noradrenaline; 12805287 The norepinephrine transporter (NET) mediates reuptake of norepinephrine released from neurons, and, as such, it is an importantregulator of noradrenergic neurotransmission. 14566944 It will be important in future studies to determine the exactconditions under which cytoplasmic NET is mobilized tothe plasma membrane of PFC NE axons.; PMID 12805287, 14566944)
7. TH is required for SLC6A2 (Expression TH --+> SLC6A2,; 16452680 (Tissue: cortex, CellType: neural, CellLineName: NE) If NET and TH localization are linked to activity states, then chronic stress should increase plasmalemmal NET and TH expression, thus altering the dynamics of NE transmission and impacting cognition and affect.; PMID 16452680)
8. TH -> Catecholamine (Mol Synthesis TH ---> catecholamines; These observations have always been difficult to understand, given that TH is readily detected in LC cell bodies (Pickel et al., 1975b) and that catecholamine synthesis requires TH.; PMID 16452680)
9. TNF is required for FBXO32 (Expression TNF --+> FBXO32; TNFalpha acts via p38 MAPK to stimulate expression of the ubiquitin ligase atrogin1/MAFbx in skeletal muscle.; PMID 16452991)
10. TNF -> Serotonin (Mol Transport TNF ---> serotonin; RESULTS Stimulation of 5-HT Uptake in RN46A Cells by IL-1 b and TNFa IL-1 b ex erted a concen trationand tim e-dependen t sti mulation of 5-HT trans port activ ity in cultured RN46A cells (Figure 1a and b).; PMID 16452991)
11. TNF is required for MAPK14 (dashed line; Regulation TNF --+> MAPK14; Western blots showed that IL-1 b and TNFa activated p38 MAPK, in an SB203580-sensitive manner.; PMID 16452991)
12. MAPK14 -> TNFRSF11B (Expression MAPK14 --+> TNFRSF11B; Inflammatory cytokines activate p38 MAPK to induce osteoprotegerin synthesis by MG-63 cells.; PMID 16452991)
13. MAPK14 -> SLC6A4 (dashed line; Regulation MAPK14 ---> SLC6A4; 18317590 Tonic activation p38 MAPK signal ing pathways, without direct phosphorylation of the transporter, controls basal surface SERT expression levels, whereas acute p38 MAPK activation induces trafficking-independent stimulation of SERT transport activity (12, 16).; PMID 18317590)
14. MAPK14 is required for SLC6A4 (dashed line; Regulation MAPK14 --+> SLC6A4; 16452991 We have demonstrated that activation of p38 mitogen-activated protein kinase (MAPK) induces a catalytic activation of the serotonin transporter (SERT) arising from a reduction in the SERT K m for 5-hydroxytryptamine (5-HT).; PMID 16452991)
15. MAPK14 is required for SLC6A4 (Expression MAPK14 --+> SLC6A4; 15774771 Theseresults suggest that whereas PKC is involved in regulatedexpression of SERT, p38 MAPK may be involved in main-taining normal/basal expression of SERT; PMID 15774771)
16. MAPK14 -> SLC6A4
17. MAPK14 is required for SLC6A4 (dashed line; MolTransport MAPK14 --+> SLC6A4; 18317590 Tonic activation p38 MAPK signal ing pathways, without direct phosphorylation of the transporter, controls basal surface SERT expression levels, whereas acute p38 MAPK activation induces trafficking-independent stimulation of SERT transport activity (12, 16).; PMID 18317590)
18. MAPK14 -> Serotonin (MolTransport MAPK14 ---> serotonin; 15155839 NECA treatments also lead to activation of p38 MAPK, and p38MAPK inhibitors block NECA stimulation of 5-HT uptake. 16055563 Altered PKG p38 MAPK sensitivity of 56Ala is evident in native lymphocytes and may involve altered transporter phosphorylation. ( A ) Lymphocytes were genotyped and cultured as described in Materials and Methods and assessed for 5-HT uptake regulation as described for transfected HeLacells.; PMID 15155839, 16055563)
19. MAPK14 -> CDC25C (ProtModification MAPK14 ---> CDC25C; Phosphorylation of Cdc25 and tuberin by p38 MAPK enhances interac-tion of these proteins with 14-3-3 [58,59] .; PMID 15963952)
20. MAPK14 -> TSC2 [nucleus] (ProtModification MAPK14 ---> TSC2; Phosphorylation of Cdc25 and tuberin by p38 MAPK enhances interac-tion of these proteins with 14-3-3 [58,59] .; PMID 15963952)
21. SLC6A4 -> L-tryptophan (MolTransport SLC6A4 ---> L-tryptophan; Serotonin transporter polymorphism mediates vulnerability to loss of incentivemotivation following acute tryptophan depletion.; PMID 17067279)
22. SLC6A4 -> Serotonin (MolSynthesis SLC6A4 ---> serotonin; The active transport of 5-HT byplatelet SERT is thought to be important in maintaining thecirculating concentration of 5-HT below the levels required toactivate vascular smooth cells and platelet 5-HT receptors(Stoltz, 1985; Nemeroff et al., 1998; Musselman et al., 2002).Therefore, the above-mentioned findings suggest that SERTfunction in platelets may be regulated by kinases and phos-phatases linked to endogenous receptors and that this regu-lation may play a role in maintaining blood 5-HT levels.; PMID 15774771)
23. SLC6A4 -> Serotonin (Mol Transport SLC6A4 ---> serotonin; 15774771 Early studies using heterologously expressed hSERTin HEK-293 cells showed that -PMA increased SERT phosphorylation with parallel decreases in the V max for uptake of 5-HT and surface SERT density (Qian et al., 1997; Ramamoorthy et al., 1998a). 18445122 In the absence of nNOS, SERT may remain at the cell surface or target the plasma membrane through a constitutive pathway and thus exhibit theobserved elevations in basal 5-HT transport activity.; PMID 15774771, 18445122)
24. SLC6A4 -| MAPK14 (dashed line; Regulation SLC6A4 ---| MAPK14; 16803896 Recent reportsalso show that cell surface levels of SERT can be modified byprotein kinase G (PKG) activation and p38 MAPK inactivation(36).; PMID 16803896)
25. NECTIN2 -> Dopamine (Mol Transport PVRL2 ---> dopamine; 18614672 C , D , Representative traces illustrating AMPH evoked DA release in hDAT cells (black) is blocked by 10 M MPH ( C )o r1 0 M cocaine ( D ), whereas 10 M AMPH blocks basal DA efflux in hDAT A559V cells (red) with no further reductions evident with addition of MPH or cocaine.; PMID 18614672)
26. IL1R1 -| IL1B (Regulation IL1R1 ---| IL1B; IL-1ra (10 ng/ ml) completely blocked IL-1 b but not anisomycin-induced 5-HT uptake in both (a) midbrain and (b) striatum.; PMID 16452991)
27. IL1B -> Serotonin (MolTransport IL1B ---> serotonin; 16452991 Stimulation of 5-HT Uptake in Mouse Synaptosomes by IL-1 b and TNFa To assess the relevanc e o f o u r findings with cultured raphe cells for native bra in system s, synapto somes were prepared from midbra in and striatu m o f C57B L/6 mice and treat ed with IL-1 b or TNFa; PMID 16452991)
28. IL1B is required for MAPK14 (dashed line; Regulation IL1B --+> MAPK14; Western blots showed that IL-1 b and TNFa activated p38 MAPK, in an SB203580-sensitive manner.; PMID 16452991)
29. HRH3 -> Noradrenaline (Mol Transport HRH3 ---> noradrenaline; 12196911 Activation of histamine H3-receptors inhibits carrier-mediated norepinephrine release during protracted myocardial ischemia. 18674600 Hatta E, Yasuda K, Levi R (1997) Activation of histamine H 3 receptors inhibits carrier-mediated norepinephrine release in a human model of protracted myocardial ischemia.; PMID 12196911, 18674600)
30. ADORA2A -> Serotonin (Mol Transport ADORA2A ---> serotonin; Mirtazapine is a 2 -receptor antagonist that increases presynaptic release of both serotonin and norepinephrine (de Boer 1996) and is also a 5HT 2 and 5HT 3 antagonist.; PMID 12361670)
31. EFCAB13 (ITGB3) -> Serotonin (Mol Transport ITGB3 ---> serotonin; Remark ably, homozygous disruption of Itgb3 led to an approximately 70% decrease in 5-HT uptake (2-tailed, unpaired Student's t test, P < 0.05, n = 5; Figure 2C).; PMID 18317590)
32. TGFB1I1 is linked to SLC6A4 (Binding SLC6A4 ---- TGFB1I1; 16803896 Associations of SERT with Hic-5 are evident in brain synaptosomes, suggesting the existence of parallel mechanisms operating to regulate SERT at serotonergic synapses.; PMID 16803896)
33. TGFB1I1 -| SLC6A4 (dashed line; Regulation TGFB1I1 ---| SLC6A4; 16803896 Hic-5 may compete with otherproteins like MacMARKS that stabilize SERT localization tothe MS leading to SERT inactivation and eventually transporterendocytosis.; PMID 16803896)
34. Phorbol ester is required for SLC6A4 (dashed line; Regulation Phorbol ester --+> SLC6A4; External 5HT can suppress phorbol ester-induced SERT phosphorylation and internalization, providinga mechanism to tune SERT capacity to the demands of 5HTrelease (34).; PMID 16803896)
35. ACHE is required for SLC5A7 (Expression ACHE --+> SLC5A7; However, AChE / mice did show a dramatic increase in CHT expression.; PMID 14645660)
36. SLC5A7 -> Hemicholinium-3 (Mol Transport SLC5A7 ---> Hemicholinium-3; Constitutive leak currents through hCHT depolarize oocytes The selective blocker HC-3 reveals a leak current through hCHT in the absence of choline.; PMID 17005849)
37. HEPES -| SLC5A7 (Mol Transport HEPES ---| SLC5A7; Thus, the possibility exists that HEPES could cause pH-dependent inhibition of hCHT current (Ming et al., 2002).; PMID 17005849)
38. HEPES -| SLC6A4 (Regulation HEPES ---| SLC6A4; Ming L, Farley RA, Lester HA (2002) Voltage-dependent transient currents of human and rat 5-HT transporters (SERT) are blocked by HEPES and ion channel ligands.; PMID 17005849)
39. Citalopram -| SLC6A4 (dashed line; Regulation citalopram ---| SLC6A4; 16803896 The activation and MS localizationof SERT are inhibited by citalopram, leading to an accumulation of SERTs inthe cytoskeletal-associated fractions and concomitant increase in associa-tions with Hic-5 (CS).; PMID 16803896)
40. Reserpine is required for TH (dashed line; Regulation reserpine --+> TH; Reserpine selectively increases tyrosine hydroxylase and dopaminebeta-hydroxylase enzyme protein in central noradrenergic neurons.; PMID 14566944)
41. Reserpine is required for DBH (dashed line; Regulation reserpine --+> DBH; Reserpine selectively increases tyrosine hydroxylase and dopaminebeta-hydroxylase enzyme protein in central noradrenergic neurons.; PMID 14566944)
42. PPP2CB is linked to SLC6A4 (Binding PPP2CB ---- SLC6A4; 18445122 The simplest scenario (Figure 3) consistent with the existing data thus involves SERT/PP2Ac associa-tions that are enriched in plasma membrane domains containing active SERT, whereas less active SERT pools and inactivated (and possibly recycling) SERTs beingrelatively deficient in SERT/PP2Ac complexes. 15728187 We speculate that p38 MAPKmay either augment or stabilize SERT/PP2Ac associations, or,alternatively, p38 MAPK may enhance PP2A activity withinmembrane-resident, transporter-phosphatase complexes.; PMID 18445122, 15728187)
43. NOS1 is linked to SLC6A4 (Binding NOS1 ---- SLC6A4; Evidence of a functional nNOS/SERT association is evident in brain, and synaptosomal 5-HT transport assays using nNOS / mice display increased SERT activity and plasma membrane expression.; PMID 18445122)
44. TPH2 -> Serotonin (MolSynthesis TPH2 ---> serotonin; Zhang X, Beaulieu JM, Sotnikova TD, Gainetdinov RR, Caron MG (2004) Tryptophan hydroxylase-2 controls brain serotonin synthesis.; PMID 19179283)
45. TDO2 is linked to SLC6A4 (Binding SLC6A4 ---- TDO2; 19179283 Traitsinfluenced by interactions of Slc6a4 and Tph2 variants are prov ided in Table S2 (independent Tph2 -associated traits are pre sented in Table S3 ). CONTEXT{11012153}; PMID 19179283)
46. UNC13B is linked to SYN1 [golgi apparatus] (Binding SYN1 ---- UNC13B; In particular, Munc13 binds to SYN1A and is responsible for phorbol ester-mediated enhancements in neurotransmission ( Betz et al., 1998 ).; PMID 17188889)
47. SYN1 [golgi apparatus] is linked to SLC6A4 (Binding SLC6A4 ---- SYN1; 18445122 Possibly, asSung et al. have proposed for NET, Syn1A associations with SERT dictate whether the transporter contributes to membrane excitability and/or whether the transporterenters a higher capacity 5-HT transport mode (Figure 3).; PMID 18445122)
48. SYN1 [golgi apparatus] -> Epinephrine [golgi apparatus] (Mol Transport SYN1 ---> epinephrine; SYN1A influenced NE transport only in the prese nce of Ca 2+ in brain cortical synaptosomes.; PMID 17188889)
49. Anisomycin is required for MAPK14 (dashed line; Regulation anisomycin --+> MAPK14; Anisomycin, a protein synthesis inhibitor derived from Streptomyces griseolus , has been shown to trigger p38 MAPK phosphorylation in a variety of cells, including neutro-phils (55), mast cells (37), and myocardial cells (56).; PMID 15728187)
50. Anisomycin -> SB 203580 (MolSynthesis anisomycin --+> SB 203580; In the experiments shown, RBL-2H3 cellswere treated with vehicle, NECA, or anisomycin (0.5 and 1.0 M ) for 5 min in KRH assay buffer in the absence/presence of the p38 MAPK inhibitor, SB203580.; PMID 15728187)
51. AMPH -| SLC6A3 (Expression AMPH ---| SLC6A3; 17032905 In heterologous expression systems and in ex vivo preparations, AMPH exposure diminishes plasma membrane expression of DAT proteins (Saunders et al., 2000; Gulley et al., 2002; Chi and Reith, 2003).; PMID 17032905)
52. AMPH -> Dopamine (MolSynthesis AMPH ---> dopamine; Notably, when examined in rodents, BOLD responses to AMPH are linearly correlated with AMPHinduced changes in extracellular DA levels within thestriatum [54,55].; PMID 17941718)
53. AMPH -> Dopamine (17941718 Here we show that pharmacological manipulation of the PI3K signaling pathway caused by hypoinsulinemic conditions or selective pharmacological inhibition/activation of PI3K dramatically regulates the ability of AMPH to evokeDAT-mediated DA release in the striatum, as determined byHSCA. 18614672 C , D , Representative traces illustrating AMPH evoked DA release in hDAT cells (black) is blocked by 10 M MPH ( C )o r1 0 M cocaine ( D ), whereas 10 M AMPH blocks basal DA efflux in hDAT A559V cells (red) with no further reductions evident with addition of MPH or cocaine.; PMID 17941718, 18614672)
54. AMPH -> Noradrenaline (Mol Transport AMPH ---> noradrenaline; AMPH induces NE efflux and may also regulate transporter trafficking.; PMID 17032905)
55. AMPH -> SYN1 [golgi apparatus] (dashed line; Regulation AMPH ---> SYN1; Here, we demonstrate that AMPH stimulation of CAMKII stabilizes an hNET/SYN1A complex.; PMID 17032905)
56. SLC6A3 -> Dopamine (Mol Transport SLC6A3 ---> dopamine; 18614672 Interestingly,a study examining engineered proline-to-alanine substitutions inTM12 of the rat DAT documented an increased V max for DA efflux (Itokawa et al., 2002).; PMID 18614672)
57. STX1A [golgi apparatus] is linked to SLC6A1 (Binding SLC6A1 ---- STX1A; 12629174 Moreover, evidence has been gathered thatsyntaxin 1A forms physical complexes with the NET homologuesGAT1 and GLYT1 (Beckman et al., 1998; Geerlings et al., 2000).In particular, the GAT1 GABA transporters interact with syn-taxin 1A in a phorbol ester-sensitive manner, with evidence thatmultiple PKC-linked receptors can trigger GAT1 redistributionand syntaxin 1A/GAT1 complex disassembly.; PMID 12629174)
58. STX1A [golgi apparatus] -| SLC6A1 (dashed line; Regulation STX1A ---| SLC6A1; 12629174 Because BoNT/C1 signifi-cantly diminishes GAT1 surface levels, a greater fraction of totalGAT1 proteins may be inhibited constitutively at the plasmamembrane by syntaxin 1A, whereas NET resides mainly intracel-lular, awaiting SNARE-dependent trafficking to the plasmamembrane.; PMID 12629174)
59. STX1A [golgi apparatus] -> Noradrenaline (MolTransport STX1A ---> noradrenaline; Results NET-mediated NE transport requires syntaxin 1A To evaluate the syntaxin 1A dependence of NET-mediated NEtransport, we established hNET stably transfected CAD cells(CADhNET) and examined whether antisense oligonucleotide-mediated suppression of syntaxin 1A synthesis would influenceNE transport.; PMID 12629174)
60. STX1A [golgi apparatus] -> 4-Aminobutanoic acid (Mol Transport STX1A ---> 4-Aminobutanoic acid; Wang D, Deken SL, Whitworth TL, and Quick MW (2003) Syntaxin 1A inhibits GABA flux, efflux, and exchange mediated by the rat brain GABA transporter GAT1.; PMID 17032905)
61. RBL2 [nucleus] -> Serotonin (MolTransport RBL2 ---> serotonin; Results Activation of ARs in RBL-2 H3 Cells Induces an Increase in 5-HT Uptake that Is Enhanced by Sildenafil.; PMID 15155839)
62. SCAMP2 is linked to SLC6A4 (Binding SCAMP2 ---- SLC6A4; 18445122 After confirmation of a native SCAMP2/SERT complex in glutathione S-transferase pull-down assays, these inves-tigators documented a decreased V max of 5-HT transport wh en S CA MP 2 an d S E RT we re c oe x p re s se d in t ra n sf e c te d ce ll s .; PMID 18445122)

Genes and proteins (32): TSC2, SCAMP2, RBL2, AMPH, STX1A, SYN1, NECTIN2, TNF, SLC5A7, FBXO32, SLC6A2, ITGB3, CDC25C, NOS1, ACHE, DBH, TDO2, TNFRSF11B, AGT, SLC6A3, TPH2, HRH3, MAPK14, TGFB1I1, SLC6A1, IL1R1, UNC13B, ADORA2A, TH, PPP2CB, IL1B, SLC6A4

Metabolites: HEPES, Reserpine, Noradrenaline, Anisomycin, SB 203580, Dopamine, Epinephrine, 4-Aminobutanoic acid, Catecholamine, Serotonin, Hemicholinium-3, Phorbol ester, Citalopram, L-tryptophan

Diagram labels: Legend; Regulation; Protein modification; Negative transport; Negative expression; Negative regulation; Gene / protein; Small molecule
Notes on components:
- TSC2: tuberous sclerosis 2
- SCAMP2: secretory carrier membrane protein 2
- RBL2: retinoblastoma-like 2 (p130)
- STX1A: syntaxin 1A (brain)
- NECTIN2: poliovirus receptor-related 2 (herpesvirus entry mediator B)
- TNF: tumor necrosis factor
- SLC5A7: solute carrier family 5 (choline transporter), member 7
- FBXO32: F-box protein 32
- SLC6A2: solute carrier family 6 (neurotransmitter transporter, noradrenalin), member 2
- EFCAB13 (ITGB3): integrin, beta 3 (platelet glycoprotein IIIa, antigen CD61)
- CDC25C: cell division cycle 25 homolog C (S. pombe)
- NOS1: nitric oxide synthase 1 (neuronal)
- ACHE: acetylcholinesterase (Yt blood group)
- DBH: dopamine beta-hydroxylase (dopamine beta-monooxygenase)
- TDO2: tryptophan 2,3-dioxygenase
- TNFRSF11B: tumor necrosis factor receptor superfamily, member 11b (osteoprotegerin)
- AGT: angiotensinogen (serpin peptidase inhibitor, clade A, member 8)
- SLC6A3: solute carrier family 6 (neurotransmitter transporter, dopamine), member 3
- TPH2: tryptophan hydroxylase 2
- HRH3: histamine receptor H3
- MAPK14: mitogen activated protein kinase 14
- TGFB1I1: transforming growth factor beta 1 induced transcript 1
- SLC6A1: solute carrier family 6 (neurotransmitter transporter, GABA), member 1
- IL1R1: interleukin 1 receptor, type I
- UNC13B: unc-13 homolog B (C. elegans)
- ADORA2A: adenosine A2a receptor
- TH: tyrosine hydroxylase
- PPP2CB: protein phosphatase 2 (formerly 2A), catalytic subunit, beta isoform
- IL1B: interleukin 1 beta
- SLC6A4: solute carrier family 6 (neurotransmitter transporter, serotonin), member 4
References:
- Sung U et al. (2005) Proteomic analysis of human norepinephrine transporter complexes reveals associations with protein phosphatase 2A anchoring subunit and 14-3-3 proteins. Biochem Biophys Res Commun. PMID 15963952
- Volpicelli-Daley LA et al. (2003) Altered striatal function and muscarinic cholinergic receptors in acetylcholinesterase knockout mice. Mol Pharmacol. PMID 14645660
- Jayanthi LD et al. (2005) Evidence for biphasic effects of protein kinase C on serotonin transporter function, endocytosis, and phosphorylation. Mol Pharmacol. PMID 15774771
- Tamminga CA et al. . PMID 12361670
- Hahn MK et al. (2002) Monoamine transporter gene structure and polymorphisms in relation to psychiatric and other complex disorders. Pharmacogenomics J. PMID 12196911
- Dipace C et al. (2007) Amphetamine induces a calcium/calmodulin-dependent protein kinase II-dependent reduction in norepinephrine transporter surface expression linked to changes in syntaxin 1A/transporter complexes. Mol Pharmacol. PMID 17032905
- Mazei-Robison MS et al. (2008) Anomalous dopamine release associated with a human dopamine transporter coding variant. J Neurosci. PMID 18614672
- Liprando LA et al. (2004) Ultrastructural interactions between terminals expressing the norepinephrine transporter and dopamine neurons in the rat and monkey ventral tegmental area. Synapse. PMID 15103690
- Hoard JL et al. (2008) Cholinergic neurons of mouse intrinsic cardiac ganglia contain noradrenergic enzymes, norepinephrine transporters, and the neurotrophin receptors tropomyosin-related kinase A and p75. Neuroscience. PMID 18674600
- Prasad HC et al. (2005) Human serotonin transporter variants display altered sensitivity to protein kinase G and p38 mitogen-activated protein kinase. Proc Natl Acad Sci U S A. PMID 16055563
- Savchenko V et al. (2003) Cell surface trafficking of the antidepressant-sensitive norepinephrine transporter revealed with an ectodomain antibody. Mol Cell Neurosci. PMID 14697674
- Zhu CB et al. (2004) Adenosine receptor, protein kinase G, and p38 mitogen-activated protein kinase-dependent up-regulation of serotonin transporters involves both transporter trafficking and activation. Mol Pharmacol. PMID 15155839
- Hahn MK et al. (2007) The functional impact of SLC6 transporter genetic variation. Annu Rev Pharmacol Toxicol. PMID 17067279
- Hahn MK et al. (2003) A mutation in the human norepinephrine transporter gene (SLC6A2) associated with orthostatic intolerance disrupts surface expression of mutant and wild-type transporters. J Neurosci. PMID 12805287
- Carneiro AM et al. (2006) Serotonin-, protein kinase C-, and Hic-5-associated redistribution of the platelet serotonin transporter. J Biol Chem. PMID 16803896
- Williams JM et al. (2007) Hypoinsulinemia regulates amphetamine-induced reverse transport of dopamine. PLoS Biol. PMID 17941718
- Zhu CB et al. (2005) p38 MAPK activation elevates serotonin transport activity via a trafficking-independent, protein phosphatase 2A-dependent process. J Biol Chem. PMID 15728187
- Miner LH et al. (2006) Chronic stress increases the plasmalemmal distribution of the norepinephrine transporter and the coexpression of tyrosine hydroxylase in norepinephrine axons in the prefrontal cortex. J Neurosci. PMID 16452680
- Carneiro AM et al. (2008) Interactions between integrin alphaIIbbeta3 and the serotonin transporter regulate serotonin transport and platelet aggregation in mice and humans. J Clin Invest. PMID 18317590
- Carneiro AM et al. (2009) Functional coding variation in recombinant inbred mouse lines reveals multiple serotonin transporter-associated phenotypes. Proc Natl Acad Sci U S A. PMID 19179283
- Iwamoto H et al. (2006) Na+, Cl-, and pH dependence of the human choline transporter (hCHT) in Xenopus oocytes: the proton inactivation hypothesis of hCHT in synaptic vesicles. J Neurosci. PMID 17005849
- Steiner JA et al. (2008) Going with the flow: trafficking-dependent and -independent regulation of serotonin transport. Traffic. PMID 18445122
- Sung U et al. (2007) Calcium-dependent interactions of the human norepinephrine transporter with syntaxin 1A. Mol Cell Neurosci. PMID 17188889
- Miner LH et al. (2003) Ultrastructural localization of the norepinephrine transporter in superficial and deep layers of the rat prelimbic prefrontal cortex and its spatial relationship to probable dopamine terminals. J Comp Neurol. PMID 14566944
- Zhu CB et al. (2006) The proinflammatory cytokines interleukin-1beta and tumor necrosis factor-alpha activate serotonin transporters. Neuropsychopharmacology. PMID 16452991
- Sung U et al. (2003) A regulated interaction of syntaxin 1A with the antidepressant-sensitive norepinephrine transporter establishes catecholamine clearance capacity. J Neurosci. PMID 12629174